# Dgkz
Organism: Mus musculus (translated from human by orthology)
Evidence: text mining, prediction, high-throughput screens or automatic expansion of pathway diagrams; not curated as such by hand
Identifier: Q80UP3
Protein name: Diacylglycerol kinase zeta

Text-mined or predicted regulation:
- Transcription factors without a cited paper, each regulates transcription of Dgkz: Atf7, Bhlhe22, Elf1, Etv1, Fli1, Foxp2, Gm28047, Kdm5b, Klf13, Maf, Mbd3, Mxi1, Myb, Mynn, Neurod1, Nfe2, Nr4a1, Nrf1, Rara, Runx1, Smad1, Srebf2, Thap1, Zbtb7a, Zkscan1 [ReMap, DoRothEA confidence D]; Cebpa, Esr1, Ets1, Fos, Foxa1, Foxp1, Gata3, Hnf4a, Stat1, Tfap2c, Vdr [PAZAR, DoRothEA confidence D]; Ctcf [ENCODE-proximal, HOCOMOCO, JASPAR, PAZAR, DoRothEA confidence C]; E2f1 [ENCODE-proximal]; Egr1, Znf263 [PAZAR, ReMap, DoRothEA confidence B]; Klf9, Lyl1, Maz, Tcf3 [ARACNe-GTEx, ReMap, DoRothEA confidence C]; Prdm14 [HOCOMOCO, PAZAR, ReMap, DoRothEA confidence B]; Tp73 [HOCOMOCO, ReMap, DoRothEA confidence C]; Zeb1 [JASPAR, ReMap, DoRothEA confidence C]